A KEGG organism pathway
Organism: Corynebacterium lizhenjunii (Prokaryotes > Bacteria > Actinomycetota > Corynebacterium)
Projected from a reference pathway through KEGG orthologs, so not all of it need apply to this organism.

Genes:
G7Y31_03645: 5-formyltetrahydrofolate cyclo-ligase [K01934; EC 6.3.3.2]
G7Y31_03480: dihydrofolate reductase [K00287; EC 1.5.1.3]
G7Y31_04070: serine hydroxymethyltransferase [K00600; EC 2.1.2.1]
G7Y31_03485: thymidylate synthase [K00560; EC 2.1.1.45]
mmuM (G7Y31_09645): homocysteine S-methyltransferase [K00547; EC 2.1.1.10]

Name of this pathway: Folate transport and metabolism - Corynebacterium lizhenjunii
KEGG pathway cliz04981
Class: Organismal Systems > Digestive system
